MapMan bin: Protein biosynthesis > organelle machinery > plastidial ribosome > small ribosomal subunit proteome > component psRPS5
Species: Avicennia marina
Database: MapMan bin assignment (PLAZA 5.0)
Identifier: 17.7.2.2.5
Parent bin: Protein biosynthesis > organelle machinery > plastidial ribosome > small ribosomal subunit proteome

Genes assigned to this bin (1):
- MSTRG.14706
